Sesquiterpenoid and triterpenoid biosynthesis - Geomonas oryzisoli
KEGG pathway ger00909
Organism: Geomonas oryzisoli (Prokaryotes > Bacteria > Thermodesulfobacteriota > Geomonas)
The steps and any description are KEGG's general ones. This genome's genes are matched to them by orthology.
Only part of this genome's gene assignments is listed here.
Class: Metabolism > Metabolism of terpenoids and polyketides

Sesquiterpenoids (C15 terpenoids) are a group of terpenoids consisting of three isoprene units. They are derive from farnesyl diphosphate (FPP) and can be cyclized to produce various skeletal structures. Sesquiterpenoid biosynthesis begins with the loss of diphosphate from FPP under the action of sesquiterpene synthesis enzymes, generating an allylic cation that is highly susceptible to intramolecular attacks. Cyclization of the farnesyl cation may take place onto either of the remaining double bonds with the result that 6-, 10-, or 11-membered rings may be formed. Many sesquiterpenoids have been isolated from plants, fungi, marine organisms, and Streptomyces species. This map shows a few examples of acyclic and cyclic sesquiterpenoids.

Reactions:
* Squalene <=> Diploptene (R07322, EC 5.4.99.17). Catalysed by squalene-hopene/tetraprenyl-beta-curcumene cyclase: shc (KP004_03725).
* Squalene => Diplopterol. Squalene + H2O <=> Diplopterol (R07323, EC 4.2.1.129). Catalysed by squalene-hopene/tetraprenyl-beta-curcumene cyclase: shc.
